L-lysine biosynthesis via DAP pathway in Nocardia speluncae

Class: Amino-acid biosynthesis. Proteins placed by automatic annotation (unreviewed entries).

Sub-pathway: (S)-tetrahydrodipicolinate from L-aspartate
Step 1 of 4: aspartate kinase (EC 2.7.2.4). Genes: HGA13_23835 (A0A846XIC1)
  L-aspartate + ATP = 4-phospho-L-aspartate + ADP [RHEA:23776]
Step 2 of 4: aspartate-semialdehyde dehydrogenase (EC 1.2.1.11). Genes: asd (HGA13_23830, A0A846XN46)
  L-aspartate 4-semialdehyde + phosphate + NADP(+) = 4-phospho-L-aspartate + NADPH + H(+) [RHEA:24284]
Step 3 of 4: 4-hydroxy-tetrahydrodipicolinate synthase (EC 4.3.3.7). Genes: dapA (HGA13_33295, A0A846XRN3)
  L-aspartate 4-semialdehyde + pyruvate = (2S,4S)-4-hydroxy-2,3,4,5-tetrahydrodipicolinate + H2O + H(+) [RHEA:34171]
Step 4 of 4: 4-hydroxy-tetrahydrodipicolinate reductase (EC 1.17.1.8). Genes: dapB (HGA13_33330, A0A846XPK4)
  (S)-2,3,4,5-tetrahydrodipicolinate + NAD(+) + H2O = (2S,4S)-4-hydroxy-2,3,4,5-tetrahydrodipicolinate + NADH + H(+) [RHEA:35323]
  (S)-2,3,4,5-tetrahydrodipicolinate + NADP(+) + H2O = (2S,4S)-4-hydroxy-2,3,4,5-tetrahydrodipicolinate + NADPH + H(+) [RHEA:35331]

Sub-pathway: LL-2,6-diaminopimelate from (S)-tetrahydrodipicolinate (succinylase route)
Step 1 of 3: 2,3,4,5-tetrahydropyridine-2,6-dicarboxylate N-succinyltransferase (EC 2.3.1.117). Genes: dapD (HGA13_13835, A0A846XDY1)
  (S)-2,3,4,5-tetrahydrodipicolinate + succinyl-CoA + H2O = (S)-2-succinylamino-6-oxoheptanedioate + CoA [RHEA:17325]

Sub-pathway: DL-2,6-diaminopimelate from LL-2,6-diaminopimelate
Step 1 of 1: diaminopimelate epimerase (EC 5.1.1.7). Genes: dapF (HGA13_33140, A0A846XQV1)
  (2S,6S)-2,6-diaminopimelate = meso-2,6-diaminopimelate [RHEA:15393]

Sub-pathway: L-lysine from DL-2,6-diaminopimelate
Step 1 of 1: diaminopimelate decarboxylase (EC 4.1.1.20). Genes: lysA (HGA13_04280, A0A846XBX6), lysA (HGA13_28335, A0A846XL09)
  meso-2,6-diaminopimelate + H(+) = L-lysine + CO2 [RHEA:15101]
